# Coenzyme metabolism > tetrapyrrol biosynthesis > 5-aminolevulinic acid formation > glutamyl-tRNA reductase regulation > regulatory factor (FLU)

Organism: Spirodela polyrhiza
Source: MapMan bin assignment (PLAZA 5.0)

Genes assigned to this bin (1):
- Spipo0G0031700

Identifier: 7.12.1.3.1
Parent bin: Coenzyme metabolism > tetrapyrrol biosynthesis > 5-aminolevulinic acid formation > glutamyl-tRNA reductase regulation
